Organism: Lotus japonicus
Source: MapMan bin assignment (MapMan store resource 543)

Genes assigned to this bin (1):
- lotjagi1g1v0035700_lc

MapMan bin: RNA processing > pre-RNA splicing > U2-type-intron-specific major spliceosome > U1/U2/U4/U5-associated Sm accessory ribonucleoprotein complex > component Sm-B
Identifier: 16.1.1.6.1
Parent bin: RNA processing > pre-RNA splicing > U2-type-intron-specific major spliceosome > U1/U2/U4/U5-associated Sm accessory ribonucleoprotein complex
